Pathway: Glutathione metabolism - Sulfurospirillum sp. 1612
KEGG pathway sulu00480
Organism: Sulfurospirillum sp. 1612 (Prokaryotes > Bacteria > Campylobacterota > Sulfurospirillum)
Genes are placed on KEGG's reference pathway by orthology. The organism may not use every step.
Only part of this genome's gene assignments is listed here.
Class: Metabolism > Metabolism of other amino acids

[Reactions]
  5-Oxoproline => L-Glutamate. ATP + 5-Oxoproline + 2 H2O <=> ADP + Orthophosphate + L-Glutamate (R00251, EC 3.5.2.9). Catalysed by 5-oxoprolinase (ATP-hydrolysing) subunit B: pxpB (SFB89_05760).
  NADP+ => NADPH. beta-D-Glucose 6-phosphate + NADP+ <=> D-Glucono-1,5-lactone 6-phosphate + NADPH + H+ (R02736, EC 1.1.1.363, 1.1.1.49). Catalysed by glucose-6-phosphate 1-dehydrogenase: zwf (SFB89_07710).
